Gut microbiome atlas model msp_0940: Reactions with no subsystem (part 2 of 2)
Organism: unclassified Eggerthella (metagenomic species pangenome msp_0940)
349 reactions.

174. D-O-Phosphoserine phosphohydrolase, EC 3.1.3.3
   H2O + D-O-Phosphoserine -> Phosphate + H+ + D-Serine  (cytosol)

175. 2-Propyn-1-al:NAD+ oxidoreductase, EC 1.2.1.3
   H2O + NAD + 2-Propyn-1-al -> NADH + 2 H+ + Propynoate  (cytosol)

176. 2-Acetolactate methylmutase, EC 5.4.99.3, 1.1.1.86
   2-Oxo-3-hydroxyisovalerate -> ALCTT  (cytosol)

177. (2R,3S)-2,3-dimethylmalate hydro-lyase (dimethylmaleate-forming), EC 4.2.1.85
   (2R,3S)-2,3-Dimethylmalate <-> H2O + Dimethylmaleic acid  (cytosol)

178. 1-Palmitoylglycerol-3-phosphate:NADP+ oxidoreductase, EC 1.1.1.101
   NADPH + H+ + Palmitoylglycerone phosphate -> NADP + 1-Palmitoylglycerol 3-phosphate  (cytosol)

179. (S,S)-Butane-2,3-diol:NAD+ oxidoreductase, EC 1.1.1.76
   NAD + (S,S)-2,3-Butanediol <-> NADH + H+ + (S)-Acetoin  (cytosol)

180. N-Acetylmuramoyl-Ala amidohydrolase, EC 3.5.1.28
   H2O + N-Acetylmuramoyl-Ala <-> L-Alanine + N-Acetyl-D-muramoate  (cytosol)

181. N-Acetylmuramoyl-Ala amidohydrolase, EC 3.5.1.28
   H2O + N-Acetylmuramoyl-Ala <-> L-Alanine + N-Acetylmuramate  (cytosol)

182. O-Succinylbenzoyl-CoA 1,4-dihydroxy-2-naphthoate-lyase, EC 4.1.3.36
   Succinylbenzoyl-CoA -> CoA + 1-4-Dihydroxy-2-naphthoate  (cytosol)

183. 3-Phospho-D-erythronate hydro-lyase, EC 4.2.1.11
   3-Phospho-D-erythronate <-> H2O + Phosphoenol-4-deoxy-3-tetrulosonate  (cytosol)

184. (S)-4-Amino-5-oxopentanoate:NADP+ 5-oxidoreductase, EC 1.2.1.41
   NADP + Phosphate + L-Glutamate1-semialdehyde <-> NADPH + L-Glutamyl 1-phosphate  (cytosol)

185. Glycodeoxycholate amidohydrolase, EC 3.5.1.24
   H2O + Glycodeoxycholate <-> Glycine + Deoxycholate  (cytosol)

186. Taurodeoxycholate amidohydrolase, EC 3.5.1.24
   H2O + Taurodeoxycholate <-> Taurine + Deoxycholate  (cytosol)

187. 1-(1-Alkenyl)-sn-glycero-3-phosphocholine acylhydrolase, EC 3.1.1.5
   H2O + 1-Alkenylglycerophosphocholine -> H+ + Glycerophosphocholine + Alkenate  (cytosol)

188. 3alpha,7alpha-Dihydroxy-5beta-cholestan-26-al:NAD+ oxidoreductase, EC 1.2.1.3
   H2O + NAD + 3alpha,7alpha-Dihydroxy-5beta-cholestan-26-al -> NADH + 2 H+ + 3alpha,7alpha-Dihydroxy-5beta-cholestanate  (cytosol)

189. rxn03129, EC 1.3.99.-
   FADH2 + 3alpha,7alpha-Dihydroxy-5beta-cholest-24-enoyl-CoA -> FAD + 3alpha,7alpha-Dihydroxy-5beta-cholestanoyl-CoA  (cytosol)

190. rxn03148, EC 1.3.99.-
   FADH2 + 3alpha,7alpha,12alpha-Trihydroxy-5beta-cholest-24-enoyl-CoA -> FAD + 3alpha,7alpha,12alpha-Trihydroxy-5beta-cholestanoyl-CoA  (cytosol)

191. ATP:L-methione S-adenosyltransferase, EC 2.5.1.6
   H2O + ATP + Selenomethionine <-> Phosphate + PPi + Se-Adenosylselenomethionine  (cytosol)

192. dTDP-6-deoxy-L-mannose:NADP+ 4-oxidoreductase, EC 1.1.1.133
   NADPH + H+ + GDP-4-oxo-L-rhamnose -> NADP + GDP-L-rhamnose  (cytosol)

193. Se-Adenosylselenohomocysteine hydrolase, EC 3.3.1.1
   H2O + Se-Adenosylselenohomocysteine <-> Adenosine + Selenohomocysteine  (cytosol)

194. Undecaprenyl-diphospho-N-acetylmuramoyl-(N-acetylglucosamine)-, EC 6.3.1.2
   ATP + NH3 + Undecaprenyl-diphospho-N-acetylmuramoyl--N-acetylglucosamine-L-ala-D-glu-meso-2-6-diaminopimeloyl-D-ala-D-ala -> ADP + Phosphate + H+ + Undecaprenyl-diphospho-N-acetylmuramoyl-(N-acetylglucosamine)-L-alanyl-D-glutaminyl-meso-2,6-diaminopimeloyl-D-alanyl-D-alanine  (cytosol)

195. ADPglucose:sn-glycerol-3-phosphate 2-beta-D-glucosyltransferase, EC 1.2.1.3
   H2O + 3-Chloroallyl aldehyde -> 3 H+ + cis-3-Chloroacrylic acid  (cytosol)

196. 2-Hydroxy-5-methyl-cis,cis-muconic semialdehyde formylhydrolase, EC 3.7.1.9
   H2O + 2-Hydroxy-5-methyl-cis,cis-muconic semialdehyde -> Formate + H+ + 2-Oxohex-trans-4-enoate  (cytosol)

197. Formyl-L-methionyl peptide amidohydrolase, EC 3.5.1.88
   H2O + Formyl-L-methionyl peptide <-> Formate + H+ + Methionyl peptide  (cytosol)

198. beta-D-Galactopyranosyl-(13)-N-acetyl-D-hexosamine:phosphate, EC 2.4.1.211
   Phosphate + H+ + Lacto-N-biose <-> N-Acetyl-D-glucosamine + D-Galactose 1-phosphate  (cytosol)

199. ATP:N-acetyl-D-glucosamine 1-phosphotransferase, EC 2.7.1.162
   ATP + N-Acetyl-D-glucosamine <-> ADP + N-Acetyl-D-glucosamine1-phosphate  (cytosol)

200. UDPMurAc(oyl-L-Ala-D-gamma-Glu-L-Lys-D-Ala-D-Ala):undecaprenyl-, EC 2.7.8.13
   Undecaprenylphosphate + UDP-N-acetylmuramoyl-L-alanyl-D-glutamyl-L-lysyl-D-alanyl-D-alanine <-> UMP + N-acetylmuramoyl-L-alanyl-D-glutamyl-L-lysyl-D-alanyl-D-alanine-diphosphoundecaprenol  (cytosol)

201. UDP-N-acetylglucosamine-N-acetylmuramyl-(pentapeptide)pyrophosphoryl-undecaprenol N-acetylglucosamine transferase, EC 2.4.1.227
   UDP-N-acetylglucosamine + N-acetylmuramoyl-L-alanyl-D-glutamyl-L-lysyl-D-alanyl-D-alanine-diphosphoundecaprenol <-> UDP + Undecaprenyl-diphospho-N-acetylmuramoyl-(N-acetylglucosamine)-L-alanyl-D-glutamyl-L-lysyl-D-alanyl-D-alanine  (cytosol)

202. Undecaprenyl-diphospho-N-acetylmuramoyl-(N-acetylglucosamine)-, EC 6.3.1.2
   ATP + NH3 + Undecaprenyl-diphospho-N-acetylmuramoyl-(N-acetylglucosamine)-L-alanyl-D-glutamyl-L-lysyl-D-alanyl-D-alanine -> ADP + Phosphate + H+ + Undecaprenyl-diphospho-N-acetylmuramoyl-(N-acetylglucosamine)-L-alanyl-D-glutaminyl-L-lysyl-D-alanyl-D-alanine  (cytosol)

203. (R)-2-Hydroxyacid:NADP+ oxidoreductase, EC 1.1.1.272
   NADP + (S)-3-Sulfolactate <-> NADPH + H+ + 3-Sulfopyruvate  (cytosol)

204. 3-sulfolactate:NAD+ oxidoreductase, EC 1.1.1.272
   NADH + H+ + 3-Sulfopyruvate <-> NAD + 3-Sulfolactate  (cytosol)

205. L-iditol:NAD+ 2-oxidoreductase, EC 1.1.1.14
   NADH + H+ + L-Sorbose -> NAD + L-Iditol  (cytosol)

206. di-trans,poly-cis-decaprenyl-diphosphate:isopentenyl-diphosphate, EC 2.5.1.31
   Isopentenyldiphosphate + all trans Decaprenyl diphosphate -> PPi + Bactoprenyl diphosphate  (cytosol)

207. murein polymerizing transglycosylase 2 (three linked units)
   Undecaprenyl-diphospho-N-acetylmuramoyl--N-acetylglucosamine-L-ala-D-glu-meso-2-6-diaminopimeloyl-D-ala-D-ala + two linked disacharide pentapeptide murein units (uncrosslinked, middle of chain) <-> Bactoprenyl diphosphate + three linked disacharide pentapeptide murein units (uncrosslinked, middle of chain)  (cytosol)

208. murein crosslinking transpeptidase 1A:(A2pm->D-ala) (periplasm)
   three linked disacharide pentapeptide murein units (uncrosslinked, middle of chain) <-> 2 D-Alanine + three disacharide linked murein units (pentapeptide crosslinked tetrapeptide (A2pm->D-ala) tetrapeptide corsslinked tetrapeptide (A2pm->D-ala)) (middle of chain)  (cytosol)

209. murein D,D-carboxypeptidase (murein5px4p) (periplasm), EC 3.4.16.4
   H2O + two disacharide linked murein units, pentapeptide crosslinked tetrapeptide (A2pm->D-ala) (middle of chain) <-> D-Alanine + two disacharide linked murein units, tetrapeptide corsslinked tetrapeptide (A2pm->D-ala) (middle of chain)  (cytosol)

210. murein D,D-carboxypeptidase (murein5px4px4p) (periplasm), EC 3.4.16.4
   H2O + three disacharide linked murein units (pentapeptide crosslinked tetrapeptide (A2pm->D-ala) tetrapeptide corsslinked tetrapeptide (A2pm->D-ala)) (middle of chain) <-> D-Alanine + three disacharide linked murein units (tetrapeptide crosslinked tetrapeptide (A2pm->D-ala) & tetrapeptide corsslinked tetrapeptide (A2pm->D-ala)) (middle of chain)  (cytosol)

211. murein D,D-carboxypeptidase (murein5p5p) (periplasm), EC 3.4.16.4
   H2O + two linked disacharide pentapeptide murein units (uncrosslinked, middle of chain) <-> D-Alanine + two linked disacharide pentapeptide and tetrapeptide murein units (uncrosslinked, middle of chain)  (cytosol)

212. murein D,D-carboxypeptidase (murein5p4p) (periplasm), EC 3.4.16.4
   H2O + two linked disacharide pentapeptide and tetrapeptide murein units (uncrosslinked, middle of chain) <-> D-Alanine + two linked disacharide tetrapeptide murein units (uncrosslinked, middle of chain)  (cytosol)

213. murein D,D-carboxypeptidase (murein5p3p) (periplasm), EC 3.4.16.4
   H2O + two linked disacharide pentapeptide and tripeptide murein units (uncrosslinked, middle of chain) <-> D-Alanine + two linked disacharide tetrapeptide and tripeptide murein units (uncrosslinked, middle of chain)  (cytosol)

214. murein L,D-carboxypeptidase (murein4p3p) (periplasm), EC 3.4.17.13
   H2O + two linked disacharide tetrapeptide and tripeptide murein units (uncrosslinked, middle of chain) <-> D-Alanine + two linked disacharide tripeptide murein units (uncrosslinked, middle of chain)  (cytosol)

215. murein D,D-endopeptidase (murein5px4p) (periplasm)
   H2O + two disacharide linked murein units, pentapeptide crosslinked tetrapeptide (A2pm->D-ala) (middle of chain) <-> two linked disacharide pentapeptide and tetrapeptide murein units (uncrosslinked, middle of chain)  (cytosol)

216. 5'-ribonucleotide phosphohydrolase, EC 3.1.3.5
   H2O + 5'-Ribonucleotide -> Phosphate + H+ + Ribonucleoside  (cytosol)

217. cysteine synthase (Thiosulfate), EC 4.2.99.8, 2.5.1.47, 2.5.1.49
   H2S2O3 + O-Acetyl-L-serine + trdrd -> Acetate + Sulfite + L-Cysteine + trdox  (cytosol)

218. Chloride:hydrogen-peroxide oxidoreductase, EC 1.11.1.10
   H2O2 + 2 Cl- + 2 RH <-> 2 H2O + 2 RCl  (cytosol)

219. chloride:hydrogen-peroxide oxidoreductase, EC 1.11.1.10
   H2O2 + Cl- + RH <-> 2 H2O + RCl  (cytosol)

220. Aldehyde:NAD+ oxidoreductase, EC 1.2.1.3
   H2O + NAD + RCHO -> NADH + Carboxylic acid + 2 H+  (cytosol)

221. Dethiobiotin:sulfur sulfurtransferase, EC 2.8.1.6
   2 S-Adenosyl-L-methionine + S + Dethiobiotin -> 2 L-Methionine + BIOT + 2 5'-Deoxyadenosine  (cytosol)

222. Formate acetyltransferase-glycine, EC 1.97.1.4
   S-Adenosyl-L-methionine + Dihydroflavodoxin + [Formate C-acetyltransferase]-glycine <-> L-Methionine + 5'-Deoxyadenosine + Flavodoxin semiquinone + [Formate C-acetyltransferase]-glycin-2-yl radical  (cytosol)

223. L-Histidinal:NAD+ oxidoreductase, EC 1.1.1.23
   2 NADH + H+ + L-Histidine -> H2O + 2 NAD + L-Histidinal  (cytosol)

224. 2-Lysophosphatidylcholine acylhydrolase, EC 3.1.1.5
   2 H2O + Lecithin -> 2 Carboxylic acid + 2 H+ + Glycerophosphocholine  (cytosol)

225. (S)-2-Hydroxy-acid:oxygen 2-oxidoreductase, EC 1.1.3.15
   O2 + (S)-2-Hydroxyacid -> H2O2 + 2-Oxo acid  (cytosol)

226. rxn05778, EC 1.4.1.1, 1.4.1.2, 1.4.1.3, 1.4.1.4, 1.4.1.5, 1.4.1.7, 1.4.1.8, 1.4.1.9, 1.4.1.10, 1.4.1.12, 1.4.1.15, 1.4.1.19, 1.4.1.20
   NADH + NH3 + 2-Oxo acid -> H2O + NAD + alpha-Amino acid  (cytosol)

227. rxn05779, EC 1.4.1.1, 1.4.1.2, 1.4.1.3, 1.4.1.4, 1.4.1.5, 1.4.1.7, 1.4.1.8, 1.4.1.9, 1.4.1.10, 1.4.1.12, 1.4.1.15, 1.4.1.19, 1.4.1.20
   NADPH + NH3 + 2-Oxo acid -> H2O + NADP + alpha-Amino acid  (cytosol)

228. triacylglycerol acylhydrolase, EC 3.1.1.3, 3.1.1.34, 3.1.1.79
   H2O + Triglyceride -> Carboxylic acid + H+ + 1,2-Diacyl-sn-glycerol  (cytosol)

229. 1,2-Diacyl-sn-glycerol acylhydrolase, EC 3.1.1.3
   H2O + 1,2-Diacyl-sn-glycerol -> Carboxylic acid + H+ + 2-Glyceride  (cytosol)

230. acyl-[acyl-carrier-protein]:NAD+ oxidoreductase, EC 1.3.1.9
   NADH + H+ + trans-2,3-Dehydroacyl-[acyl-carrier protein] -> NAD + Acyl-[acyl-carrier protein]  (cytosol)

231. NADH:ubiquinone oxidoreductase, EC 1.6.5.3
   NADH + H+ + Q -> NAD + QH2  (cytosol)

232. Haloacetate halidohydrolase, EC 3.8.1.3
   H2O + Haloacetate <-> H+ + Glycolate + Halide  (cytosol)

233. tRNA-uridine uracilmutase, EC 5.4.99.12
   tRNA uridine -> tRNA pseudouridine  (cytosol)

234. alpha-L-fucoside fucohydrolase, EC 3.2.1.51
   H2O + alpha-L-Fucoside -> Alcohol + L-Fucose  (cytosol)

235. (3R)-3-Hydroxyacyl-CoA hydro-lyase, EC 4.2.1.17
   (R)-3-Hydroxyacyl-CoA <-> H2O + cis-2,3-Dehydroacyl-CoA  (cytosol)

236. 5,10-Methylenetetrahydrofolate:tRNA-UpsiC, EC 2.1.1.74
   5-10-Methylenetetrahydrofolate + FADH2 + tRNA UpsiC -> FAD + Tetrahydrofolate + tRNA TpsiC  (cytosol)

237. tRNA-guanine:queuine tRNA-ribosyltransferase, EC 2.4.2.29
   Base Q + tRNA guanine -> H+ + Guanine + tRNA queuine  (cytosol)

238. Monoamide of a dicarboxylic acid amidohydrolase, EC 3.5.1.3
   H2O + Monoamide of a dicarboxylic acid -> NH3 + Dicarboxylate  (cytosol)

239. Hydrogen:ferricytochrome-c3 oxidoreductase, EC 1.12.2.1
   2 H2 + Ferricytochrome c3 -> 4 H+ + Ferrocytochrome c3  (cytosol)

240. S-(2-Hydroxyacyl)glutathione hydrolase, EC 3.1.2.6
   H2O + S-(2-Hydroxyacyl)glutathione -> GSH + 2-Hydroxy carboxylate  (cytosol)

241. Aminoacyl-tRNA aminoacylhydrolase, EC 3.1.1.29
   H2O + N-Substituted aminoacyl-tRNA -> H+ + tRNA + N-Substituted amino acid  (cytosol)

242. 2'-Deoxyribonucleoside triphosphate:oxydized-thioredoxin, EC 1.17.4.2
   Ribonucleoside triphosphate + trdrd -> H2O + 2'-Deoxyribonucleoside triphosphate + trdox  (cytosol)

243. Cyanoglycoside glucohydrolase, EC 3.2.1.21
   H2O + Cyanoglycoside -> D-Glucose + Cyanohydrin  (cytosol)

244. beta-glucosidase (methyl-alpha-D-glucoside), EC 3.2.1.21
   H2O + alpha-Methyl-D-glucoside <-> D-Glucose + Methanol  (cytosol)

245. beta-glucosidase, EC 3.2.1.21
   H2O + beta-Methylglucoside <-> D-Glucose + Methanol  (cytosol)

246. Protein-L-glutamate-O4-methyl-ester acylhydrolase, EC 3.1.1.61
   H2O + Protein glutamate methyl ester <-> H+ + Methanol + Protein glutamate  (cytosol)

247. S-Adenosyl-L-methionine:protein-L-glutamate O-methyltransferase, EC 2.1.1.80
   S-Adenosyl-L-methionine + Protein glutamate -> S-Adenosyl-homocysteine + Protein glutamate methyl ester  (cytosol)

248. rubredoxin:superoxide oxidoreductase, EC 1.15.1.2
   2 H+ + O2- + Reduced rubredoxin <-> H2O2 + Oxidized rubredoxin  (cytosol)

249. rxn07056, EC 3.5.1.1, 3.5.1.2, 3.5.1.3, 3.5.1.4, 3.5.1.5, 3.5.1.6, 3.5.1.12, 3.5.1.19, 3.5.1.20, 3.5.1.29, 3.5.1.30, 3.5.1.35, 3.5.1.38, 3.5.1.42, 3.5.1.43, 3.5.1.44
   H2O + Amide -> NH3 + Carboxylic acid  (cytosol)

250. rxn07059, EC 3.5.3.5, 3.5.3.6, 3.5.3.9, 3.5.3.12, 3.5.3.13
   NH3 + Amide -> H2O + H+ + Amidines  (cytosol)

251. alpha-D-glucuronate:N-acetyl-beta-D-galactosaminyl-(1->4)-beta-D-, EC 2.4.1.226
   UDPglucuronate + N-Acetyl-beta-D-galactosaminyl-(1->4)-beta-D- glucuronosylproteoglycan <-> UDP + beta-D-Glucuronosyl-(1->3)-N-acetyl-beta-D-galactosaminyl-(1->4)- beta-D-glucuronosylproteoglycan  (cytosol)

252. rxn07846, EC 4.6.1.-
   2 GTP <-> 2 PPi + cdiGMP  (cytosol)

253. 3-oxoacyl-[acyl-carrier-protein] reductase (n-C12:1), EC 1.1.1.100
   NADPH + H+ + 3-oxo-cis-dodec-5-enoyl-[acyl-carrier protein] -> NADP + (R)-3-hydroxy-cis-dodec-5-enoyl-[acyl-carrier protein]  (cytosol)

254. 3-oxoacyl-[acyl-carrier-protein] reductase (n-C14:1), EC 1.1.1.100
   NADPH + H+ + 3-oxo-cis-myristol-7-eoyl-[acyl-carrier protein] -> NADP + (R)-3-hydroxy-cis-myristol-7-eoyl-[acyl-carrier protein]  (cytosol)

255. 3-oxoacyl-[acyl-carrier-protein] reductase (n-C16:1), EC 1.1.1.100
   NADPH + H+ + 3-oxo-cis-palm-9-eoyl-[acyl-carrier protein] -> NADP + (R)-3-hydroxy-cis-palm-9-eoyl-[acyl-carrier protein]  (cytosol)

256. 3-oxoacyl-[acyl-carrier-protein] reductase (n-C18:0), EC 1.1.1.100
   NADPH + H+ + 3-Oxooctadecanoyl-[acyl-carrier protein] -> NADP + R-3-Hydroxyoctadecanoyl-acyl-carrierprotein-  (cytosol)

257. 3-oxoacyl-[acyl-carrier-protein] reductase (n-C18:1), EC 1.1.1.100
   NADPH + H+ + 3-oxo-cis-vacc-11-enoyl-[acyl-carrier protein] -> NADP + (R)-3-hydroxy-cis-vacc-11-enoyl-[acyl-carrier protein]  (cytosol)

258. 3-oxoacyl-[acyl-carrier-protein] reductase (n-C4:0), EC 1.1.1.100
   NADPH + H+ + Acetoacetyl-ACP -> NADP + (R)-3-Hydroxyacyl-[acyl-carrier protein]  (cytosol)

259. 4-amino-2-methyl-5-phosphomethylpyrimidine synthetase
   H2O + NAD + AIR -> NADH + 2 Formate + 4 H+ + 4-Amino-5-phosphomethyl-2-methylpyrimidine  (cytosol)

260. Biotin synthase, EC 2.8.1.6
   S-Adenosyl-L-methionine + S + Dethiobiotin -> L-Methionine + H+ + BIOT + 5'-Deoxyadenosine  (cytosol)

261. enoyl-[acyl-carrier-protein] reductase (NADH) (n-C12:1), EC 1.3.1.9
   NADH + H+ + trans-3-cis-5-dodecenoyl-[acyl-carrier protein] -> NAD + cis-dodec-5-enoyl-[acyl-carrier protein]  (cytosol)

262. enoyl-[acyl-carrier-protein] reductase (NADH) (n-C14:1), EC 1.3.1.9
   NADH + H+ + trans-3-cis-7-myristoleoyl-[acyl-carrier protein] -> NAD + Tetradecenoyl-ACP  (cytosol)

263. enoyl-[acyl-carrier-protein] reductase (NADH) (n-C16:1), EC 1.3.1.9
   NADH + H+ + trans-3-cis-9-palmitoleoyl-[acyl-carrier protein] -> NAD + Hexadecenoyl-ACP  (cytosol)

264. enoyl-[acyl-carrier-protein] reductase (NADH) (n-C18:0), EC 1.3.1.9
   NADH + H+ + trans-octadec-2-enoyl-[acyl-carrier protein] -> NAD + Octadecanoyl-ACP  (cytosol)

265. enoyl-[acyl-carrier-protein] reductase (NADH) (n-C18:1), EC 1.3.1.9
   NADH + H+ + trans-3-cis-11-vacceoyl-[acyl-carrier protein] -> NAD + Octadecenoyl-ACP  (cytosol)

266. 3-hydroxyacyl-CoA dehydratase (3-hydroxyoctadecanoyl-CoA), EC 4.2.1.17
   H2O + (2E)-Octadecenoyl-CoA -> (S)-3-Hydroxyoctadecanoyl-CoA  (cytosol)

267. Glycerophosphodiester phosphodiesterase (Glycerophosphoserine), EC 3.1.4.46
   H2O + Glycerophosphoserine -> L-Serine + Glycerol-3-phosphate  (cytosol)

268. Lysophospholipase L1 (2-acylglycerophosphoethanolamine, n-C12:0) (periplasm), EC 3.1.1.5
   H2O + 1-Acyl-sn-glycero-3-phosphoethanolamine dodecanoyl -> H+ + Glycerophosphoethanolamine + ddca  (cytosol)

269. Lysophospholipase L1 (2-acylglycerophosphoethanolamine, n-C14:0) (periplasm), EC 3.1.1.5
   H2O + 1-Acyl-sn-glycero-3-phosphoethanolamine tetradecanoyl -> H+ + Glycerophosphoethanolamine + Myristic acid  (cytosol)

270. Lysophospholipase L1 (2-acylglycerophosphoethanolamine, n-C14:1) (periplasm), EC 3.1.1.5
   H2O + 1-Acyl-sn-glycero-3-phosphoethanolamine tetradec-7-enoyl -> H+ + Glycerophosphoethanolamine + tetradecenoate  (cytosol)

271. Lysophospholipase L1 (2-acylglycerophosphoethanolamine, n-C16:0) (periplasm), EC 3.1.1.5
   H2O + 1-Acyl-sn-glycero-3-phosphoethanolamine hexadecanoyl -> H+ + Palmitate + Glycerophosphoethanolamine  (cytosol)

272. Lysophospholipase L1 (2-acylglycerophosphoethanolamine, n-C16:1) (periplasm), EC 3.1.1.5
   H2O + 1-Acyl-sn-glycero-3-phosphoethanolamine hexadec-9-enoyl -> H+ + Glycerophosphoethanolamine + hexadecenoate  (cytosol)

273. Lysophospholipase L1 (2-acylglycerophosphoethanolamine, n-C18:0) (periplasm), EC 3.1.1.5
   H2O + H+ + L-2-Lysophosphatidylethanolamine -> Glycerophosphoethanolamine + ocdca  (cytosol)

274. Lysophospholipase L1 (2-acylglycerophosphoethanolamine, n-C18:1) (periplasm), EC 3.1.1.5
   H2O + L-2-Lysophosphatidylethanolamine -> H+ + Glycerophosphoethanolamine + octadecenoate  (cytosol)

275. Lysophospholipase L1 (2-acylglycerophosphoglycerol, n-C12:0) (periplasm), EC 3.1.1.5
   H2O + 1-Acyl-sn-glycero-3-phosphoglycerol dodecanoyl -> H+ + ddca + Glycerophosphoglycerol  (cytosol)

276. Glycerophosphodiester phosphodiesterase (Glycerophosphoglycerol), EC 3.1.4.46
   H2O + Glycerophosphoglycerol -> Glycerol-3-phosphate + Glycerol  (cytosol)

277. Lysophospholipase L1 (2-acylglycerophosphoglycerol, n-C14:0) (periplasm), EC 3.1.1.5
   H2O + 1-Acyl-sn-glycero-3-phosphoglycerol tetradecanoyl -> H+ + Glycerophosphoglycerol + Myristic acid  (cytosol)

278. Lysophospholipase L1 (2-acylglycerophosphoglycerol, n-C14:1) (periplasm), EC 3.1.1.5
   H2O + 1-Acyl-sn-glycero-3-phosphoglycerol tetradec-7-enoyl -> H+ + Glycerophosphoglycerol + tetradecenoate  (cytosol)

279. Lysophospholipase L1 (2-acylglycerophosphoglycerol, n-C16:0) (periplasm), EC 3.1.1.5
   H2O + 1-Acyl-sn-glycero-3-phosphoglycerol hexadecanoyl -> H+ + Palmitate + Glycerophosphoglycerol  (cytosol)

280. Lysophospholipase L1 (2-acylglycerophosphoglycerol, n-C16:1) (periplasm), EC 3.1.1.5
   H2O + 1-Acyl-sn-glycero-3-phosphoglycerol hexadec-9-enoyl -> H+ + Glycerophosphoglycerol + hexadecenoate  (cytosol)

281. Lysophospholipase L1 (2-acylglycerophosphoglycerol, n-C18:0) (periplasm), EC 3.1.1.5
   H2O + 1-Acyl-sn-glycero-3-phosphoglycerol octadecanoyl -> H+ + ocdca + Glycerophosphoglycerol  (cytosol)

282. Lysophospholipase L1 (2-acylglycerophosphoglycerol, n-C18:1) (periplasm), EC 3.1.1.5
   H2O + 1-Acyl-sn-glycero-3-phosphoglycerol octadec-11-enoyl -> H+ + Glycerophosphoglycerol + octadecenoate  (cytosol)

283. Lysophospholipase L2 (2-acylglycerophosphotidate, n-C12:0), EC 3.1.1.5
   H2O + 2-dodecanoyl-sn-glycerol 3-phosphate -> H+ + Glycerol-3-phosphate + ddca  (cytosol)

284. Lysophospholipase L2 (2-acylglycerophosphotidate, n-C14:0), EC 3.1.1.5
   H2O + 2-tetradecanoyl-sn-glycerol 3-phosphate -> H+ + Glycerol-3-phosphate + Myristic acid  (cytosol)

285. Lysophospholipase L2 (2-acylglycerophosphotidate, n-C14:1), EC 3.1.1.5
   H2O + 2-tetradec-7-enoyl-sn-glycerol 3-phosphate -> H+ + Glycerol-3-phosphate + tetradecenoate  (cytosol)

286. Lysophospholipase L2 (2-acylglycerophosphotidate, n-C16:0), EC 3.1.1.5
   H2O + 2-hexadecanoyl-sn-glycerol 3-phosphate -> H+ + Glycerol-3-phosphate + Palmitate  (cytosol)

287. Lysophospholipase L2 (2-acylglycerophosphotidate, n-C16:1), EC 3.1.1.5
   H2O + 2-hexadec-9-enoyl-sn-glycerol 3-phosphate -> H+ + Glycerol-3-phosphate + hexadecenoate  (cytosol)

288. Lysophospholipase L2 (2-acylglycerophosphotidate, n-C18:0), EC 3.1.1.5
   H2O + 2-octadecanoyl-sn-glycerol 3-phosphate -> H+ + Glycerol-3-phosphate + ocdca  (cytosol)

289. Lysophospholipase L2 (2-acylglycerophosphotidate, n-C18:1), EC 3.1.1.5
   H2O + 2-octadec-11-enoyl-sn-glycerol 3-phosphate -> H+ + Glycerol-3-phosphate + octadecenoate  (cytosol)

290. Lysophospholipase L2 (2-acylglycerophosphoethanolamine, n-C12:0), EC 3.1.1.5
   H2O + 2-Acyl-sn-glycero-3-phosphoethanolamine dodecanoyl -> H+ + Glycerophosphoethanolamine + ddca  (cytosol)

291. Lysophospholipase L2 (2-acylglycerophosphoethanolamine, n-C14:0), EC 3.1.1.5
   H2O + 2-Acyl-sn-glycero-3-phosphoethanolamine tetradecanoyl -> H+ + Glycerophosphoethanolamine + Myristic acid  (cytosol)

292. Lysophospholipase L2 (2-acylglycerophosphoethanolamine, n-C14:1), EC 3.1.1.5
   H2O + 2-Acyl-sn-glycero-3-phosphoethanolamine tetradec-7-enoyl -> H+ + Glycerophosphoethanolamine + tetradecenoate  (cytosol)

293. Lysophospholipase L2 (2-acylglycerophosphoethanolamine, n-C16:0), EC 3.1.1.5
   H2O + 2-Acyl-sn-glycero-3-phosphoethanolamine (n-C16:0) -> H+ + Palmitate + Glycerophosphoethanolamine  (cytosol)

294. Lysophospholipase L2 (2-acylglycerophosphoethanolamine, n-C16:1), EC 3.1.1.5
   H2O + 2-Acyl-sn-glycero-3-phosphoethanolamine hexadec-9-enoyl -> H+ + Glycerophosphoethanolamine + hexadecenoate  (cytosol)

295. Lysophospholipase L2 (2-acylglycerophosphoethanolamine, n-C18:0), EC 3.1.1.5
   H2O + 2-Acyl-sn-glycero-3-phosphoethanolamine (n-C18:0) -> H+ + Glycerophosphoethanolamine + ocdca  (cytosol)

296. Lysophospholipase L2 (2-acylglycerophosphoethanolamine, n-C18:1), EC 3.1.1.5
   H2O + 2-Acyl-sn-glycero-3-phosphoethanolamine octadec-11-enoyl -> H+ + Glycerophosphoethanolamine + octadecenoate  (cytosol)

297. Lysophospholipase L2 (2-acylglycerophosphoglycerol, n-C12:0), EC 3.1.1.5
   H2O + 2-Acyl-sn-glycero-3-phosphoglycerol dodecanoyl -> H+ + ddca + Glycerophosphoglycerol  (cytosol)

298. Lysophospholipase L2 (2-acylglycerophosphoglycerol, n-C14:0), EC 3.1.1.5
   H2O + 2-Acyl-sn-glycero-3-phosphoglycerol tetradecanoyl -> H+ + Glycerophosphoglycerol + Myristic acid  (cytosol)

299. Lysophospholipase L2 (2-acylglycerophosphoglycerol, n-C14:1), EC 3.1.1.5
   H2O + 2-Acyl-sn-glycero-3-phosphoglycerol tetradec-7-enoyl -> H+ + Glycerophosphoglycerol + tetradecenoate  (cytosol)

300. Lysophospholipase L2 (2-acylglycerophosphoglycerol, n-C16:0), EC 3.1.1.5
   H2O + 2-Acyl-sn-glycero-3-phosphoglycerol hexadecanoyl -> H+ + Palmitate + Glycerophosphoglycerol  (cytosol)

301. Lysophospholipase L2 (2-acylglycerophosphoglycerol, n-C16:1), EC 3.1.1.5
   H2O + 2-Acyl-sn-glycero-3-phosphoglycerol hexadec-9-enoyl -> H+ + Glycerophosphoglycerol + hexadecenoate  (cytosol)

302. Lysophospholipase L2 (2-acylglycerophosphoglycerol, n-C18:0), EC 3.1.1.5
   H2O + 2-Acyl-sn-glycero-3-phosphoglycerol octadecanoyl -> H+ + ocdca + Glycerophosphoglycerol  (cytosol)

303. Lysophospholipase L2 (2-acylglycerophosphoglycerol, n-C18:1), EC 3.1.1.5
   H2O + 2-Acyl-sn-glycero-3-phosphoglycerol octadec-11-enoyl -> H+ + Glycerophosphoglycerol + octadecenoate  (cytosol)

304. Lysyl-tRNA synthetase, EC 6.1.1.6
   ATP + L-Lysine + H+ + tRNA(Lys) -> PPi + AMP + L-Lysine-tRNA (Lys)  (cytosol)

305. murein L,D-carboxypeptidase (murein5px4p) (periplasm), EC 3.4.17.13
   H2O + two disacharide linked murein units, pentapeptide crosslinked tetrapeptide (A2pm->D-ala) (middle of chain) <-> Ala-Ala + two disacharide linked murein units, tripeptide crosslinked tetrapeptide (A2pm->D-ala) (middle of chain)  (cytosol)

306. murein L,D-carboxypeptidase (murein5p5p) (periplasm), EC 3.4.17.13
   H2O + two linked disacharide pentapeptide murein units (uncrosslinked, middle of chain) <-> Ala-Ala + two linked disacharide pentapeptide and tripeptide murein units (uncrosslinked, middle of chain)  (cytosol)

307. 5'-nucleotidase (dIMP), EC 3.1.3.5
   H2O + dIMP -> Phosphate + H+ + Deoxyinosine  (cytosol)

308. Nucleoside triphosphate tripolyhydrolase, EC 3.1.5.1
   H2O + GTP -> H+ + Guanosine + Triphosphate  (cytosol)

309. polyphosphate kinase, EC 2.7.4.1
   ATP + Phosphate + H+ <-> ADP + PPi  (cytosol)

310. L-sorbitol dehydrogenase (L-sorbose-producing), EC 1.1.1.14
   NADH + H+ + L-Sorbose -> NAD + D-Gulitol  (cytosol)

311. 1,4-alpha-glucan branching enzyme, EC 2.4.1.18
   Amylose <-> Glycogen  (cytosol)

312. cpd00155 phosphorylase, EC 2.4.1.1
   Phosphate + H+ + Glycogen <-> Glucose-1-phosphate + glycogen(n-1)  (cytosol)

313. glycogen phosphorylase, EC 2.4.1.1
   Phosphate + H+ + branching glycogen <-> Glucose-1-phosphate + glycogen(n-1)branch  (cytosol)

314. 1,4-alpha-glucan branching enzyme (glycogen -> bglycogen), EC 2.4.1.18
   Glycogen <-> branching glycogen  (cytosol)

315. glutamate-5-semialdehyde dehydrogenase, EC 1.2.1.41
   NADH + L-Glutamyl 5-phosphate <-> NAD + Phosphate + L-Glutamate5-semialdehyde  (cytosol)

316. 3-hydroxyacyl-CoA dehydratase (3-hydroxyhexacosyl-CoA), peroxisomal, EC 4.2.1.17
   H2O + trans-Hexacos-2-enoyl-CoA <-> (S)-3-Hydroxyhexacosyl-CoA  (cytosol)

317. biotin synthase, EC 2.8.1.6
   S + Dethiobiotin -> 2 H+ + BIOT  (cytosol)

318. cytosine 5-methyltransferase, EC 2.1.1.37
   S-Adenosyl-L-methionine + Cytosine -> S-Adenosyl-homocysteine + H+ + 5-Methylcytosine  (cytosol)

319. dihydroxy-acid dehydratase (2,3-dihydroxy-3-methylpentanoate), EC 4.2.1.9
   2,3-Dihydroxy-3-methylvalerate -> H2O + (R)-2-Oxo-3-methylpentanoate  (cytosol)

320. alpha-N-arabinofuranosidase, EC 3.2.1.55
   2 H2O + Arabinan <-> 3 L-Arabinose  (cytosol)

321. dCMP deaminase (CMP), EC 3.5.4.12
   H2O + CMP + H+ -> NH3 + UMP  (cytosol)

322. NAD kinase (GTP), EC 2.7.1.23
   NAD + GTP -> NADP + GDP  (cytosol)

323. NAD kinase (dGTP), EC 2.7.1.23
   NAD + dGTP -> NADP + dGDP  (cytosol)

324. NAD kinase (dTTP), EC 2.7.1.23
   NAD + TTP -> NADP + dTDP  (cytosol)

325. Phosphatidylglycerol phosphate phosphatase (Ecoli), EC 3.1.3.27
   H2O + Phosphatidylglycerophosphate -> Phosphate + H+ + Phospatidylglycerol (Ecoli)  (cytosol)

326. CDP-glycerol:poly(glycerophosphate) glycerophosphotransferase, EC 2.7.8.12
   45 CDPglycerol + N-Acetyl-beta-D-mannosaminyl-1,4-N-acetyl-D- glucosaminyldiphosphoundecaprenol -> 45 CMP + Prenol-45n teichoic acid  (cytosol)

327. palmitoyl-lipoteichoic acid synthesis (n=24), linked, unsubstituted, EC 2.7.8.12
   24 CDPglycerol + Diglucosyl-1,2 dipalmitoylglycerol -> 24 CMP + Palmitoyllipoteichoic acid (n=24), linked, unsubstituted  (cytosol)

328. myristoyl-lipoteichoic acid synthesis (n=24), linked, unsubstituted, EC 2.7.8.12
   24 CDPglycerol + Diglucosyl-1,2 dimyristoylglycerol -> 24 CMP + Myristoyllipoteichoic acid (n=24), linked, unsubstituted  (cytosol)

329. stearoyl-lipoteichoic acid synthesis (n=24), linked, unsubstituted, EC 2.7.8.12
   24 CDPglycerol + Diglucosyl-1,2 distearoylglycerol -> 24 CMP + Stearoyllipoteichoic acid (n=24), linked, unsubstituted  (cytosol)

330. isoheptadecanoyl-lipoteichoic acid synthesis (n=24), linked, unsubstituted, EC 2.7.8.12
   24 CDPglycerol + Diglucosyl-1,2 diisoheptadecanoylglycerol -> 24 CMP + Isoheptadecanoyllipoteichoic acid (n=24), linked, unsubstituted  (cytosol)

331. anteisoheptadecanoyl-lipoteichoic acid synthesis (n=24), linked, unsubstituted, EC 2.7.8.12
   24 CDPglycerol + Diglucosyl-1,2 dianteisoheptadecanoylglycerol -> 24 CMP + Anteisoheptadecanoyllipoteichoic acid (n=24), linked, unsubstituted  (cytosol)

332. isotetradecanoyl-lipoteichoic acid synthesis (n=24), linked, unsubstituted, EC 2.7.8.12
   24 CDPglycerol + Diglucosyl-1,2 diisotetradecanoylglycerol -> 24 CMP + Isotetradecanoyllipoteichoic acid (n=24), linked, unsubstituted  (cytosol)

333. isopentadecanoyl-lipoteichoic acid synthesis (n=24), linked, unsubstituted, EC 2.7.8.12
   24 CDPglycerol + Diglucosyl-1,2 diisopentadecanoylglycerol -> 24 CMP + Isopentadecanoyllipoteichoic acid (n=24), linked, unsubstituted  (cytosol)

334. anteisopentadecanoyl-lipoteichoic acid synthesis (n=24), linked, unsubstituted, EC 2.7.8.12
   24 CDPglycerol + Diglucosyl-1,2 dianteisopentadecanoylglycerol -> 24 CMP + Anteisopentadecanoyllipoteichoic acid (n=24), linked, unsubstituted  (cytosol)

335. isohexadecanoyl-lipoteichoic acid synthesis (n=24), linked, unsubstituted, EC 2.7.8.12
   24 CDPglycerol + Diglucosyl-1,2 diisohexadecanoylglycerol -> 24 CMP + Isohexadecanoyllipoteichoic acid (n=24), linked, unsubstituted  (cytosol)

336. S-Adenosyl-L-methionine:tRNA (guanine-N1-)-methyltransferase, EC 2.1.1.31
   S-Adenosyl-L-methionine + tRNA guanine -> S-Adenosyl-homocysteine + H+ + tRNA containing N1-methylguanine  (cytosol)

337. S-Adenosyl-L-methionine:tRNA (guanine-N7-)-methyltransferase, EC 2.1.1.33
   S-Adenosyl-L-methionine + tRNA guanine -> S-Adenosyl-homocysteine + tRNA containing N7-methylguanine  (cytosol)

338. S-Adenosyl-L-methionine:tRNA (guanosine-2'-O-)-methyltransferase, EC 2.1.1.34
   S-Adenosyl-L-methionine + tRNA guanine -> S-Adenosyl-homocysteine + H+ + tRNA containing 2'-O-methylguanosine  (cytosol)

339. ferrochelatase
   Fe2+ + Protoporphyrin <-> Heme + 2 H+  (cytosol)

340. adenine phosphoribosyltransferase, EC 2.4.2.7
   PPi + AICAR <-> PRPP + C04051  (cytosol)

341. 3-Hydroxybutyryl-CoA-hydratase
   H2O + Crotonyl-CoA <-> 3-Hydroxybutyryl-CoA  (cytosol)

342. 3-Hydroxybutyryl-CoA-reductase
   NAD + 3-Hydroxybutyryl-CoA <-> NADH + H+ + Acetoacetyl-CoA  (cytosol)

343. proline oxidase, EC 1.5.1.2
   L-Proline + Ubiquinone-8 -> H+ + 1-Pyrroline-5-carboxylate + Ubiquinol-8  (cytosol)

344. Spermidine dehydrogenase
   4-Aminobutanal + 1,3-Propanediamine + FADH2 -> H2O + FAD + Spermidine  (cytosol)

345. Peptidoglycan subunit synthesis
   2 Undecaprenyl-diphospho-N-acetylmuramoyl--N-acetylglucosamine-L-ala-D-glu-meso-2-6-diaminopimeloyl-D-ala-D-ala -> 2 H+ + 2 Bactoprenyl diphosphate + two linked disacharide pentapeptide murein units (uncrosslinked, middle of chain)  (cytosol)

346. [enzyme]-S-sulfanylcysteine:tRNA-uridine sulfurtransferase(ATP-hydrolysing), EC 2.8.1.4
   ATP + tRNA uridine + C15812 <-> PPi + AMP + C15811 + tRNA containing s2U  (cytosol)

347. 3,4-dihydroxy-L-phenylalanine:oxygen 4,5-oxidoreductase(decyclizing), EC 1.13.11.-
   O2 + L-Dopa -> 4,5-seco-Dopa  (cytosol)

348. ATP:[protein]-L-tyrosine O-phosphotransferase (receptor-type), EC 2.7.10.1, 2.7.10.2, 2.7.12.1, 2.7.12.2
   ATP + Protein tyrosine -> ADP + Protein tyrosine phosphate  (cytosol)

349. Protein-tyrosine-phosphate phosphohydrolase, EC 3.1.3.48
   H2O + Protein tyrosine phosphate -> Phosphate + H+ + Protein tyrosine  (cytosol)